Organism: Anthoceros agrestis
Source: MapMan bin assignment (PLAZA 5.0)

Cytosolic pyrophosphatase (2):
AagrBONN_evm.TU.Sc2ySwM_368.2308, AagrBONN_evm.TU.Sc2ySwM_344.4488

Plastidial pyrophosphatase (3):
AagrBONN_evm.TU.Sc2ySwM_362.1690, AagrBONN_evm.TU.Sc2ySwM_362.2321, AagrBONN_evm.TU.Sc2ySwM_362.2322

Proton-translocating pyrophosphatase (3):
AagrBONN_evm.TU.Sc2ySwM_327.4, AagrBONN_evm.TU.Sc2ySwM_344.3141, AagrBONN_evm.TU.Sc2ySwM_228.1293

MapMan bin: Multi-process regulation > pyrophosphate homeostasis
Identifier: 27.6
Parent bin: Multi-process regulation
Child terms with annotated genes: Multi-process regulation > pyrophosphate homeostasis > cytosolic pyrophosphatase (2); Multi-process regulation > pyrophosphate homeostasis > plastidial pyrophosphatase (3); Multi-process regulation > pyrophosphate homeostasis > proton-translocating pyrophosphatase (VHP1) (3)
